Organism: Zostera marina
Source: MapMan bin assignment (PLAZA 5.0)

Ubiquitin protein ligase (1):
Zosma02g25540

Protein factor (1):
Zosma03g25450

Regulatory protein factor (1):
Zosma01g18230

Transcription factor (1):
Zosma04g04030

Transcription factor (2):
Zosma02g17170, Zosma03g30300

Ubiquitin protein ligase (2):
Zosma05g30680 Zosma01g19850

Protein factor (3):
Zosma06g06550, Zosma03g01090, Zosma05g30050

MapMan bin: External stimuli response > gravity > sensing and signalling
Identifier: 26.3.1
Parent bin: External stimuli response > gravity
Child terms with annotated genes: External stimuli response > gravity > sensing and signalling > ubiquitin protein ligase (SGR9) (1); External stimuli response > gravity > sensing and signalling > signalling protein factor (LAZY) (1); External stimuli response > gravity > sensing and signalling > regulatory protein factor (RLD) (1); External stimuli response > gravity > sensing and signalling > transcription factor (SHR) (1); External stimuli response > gravity > sensing and signalling > transcription factor (SCR) (2); External stimuli response > gravity > sensing and signalling > ubiquitin protein ligase (WAV3) (2); External stimuli response > gravity > sensing and signalling > signalling protein factor (ARG1) (3)
